Lipoprotein biosynthesis (signal peptide cleavage) in Methylorubrum rhodinum

Class: Protein modification. Proteins placed by automatic annotation (unreviewed entries).

Other members. Genes: lspA (HNR00_001609, A0A840ZIT6), lspA (HNR00_003382, A0A840ZKV9)
